# Photosynthesis > photophosphorylation > photosystem II > photosynthetic acclimation > thylakoid grana stacking > regulatory factor (RIQ)

Organism: Actinidia chinensis
Source: MapMan bin assignment (PLAZA 5.0)

Genes assigned to this bin (3):
- Actinidia04919
- Actinidia04818
- Actinidia37657

Identifier: 1.1.1.5.4.1
Parent bin: Photosynthesis > photophosphorylation > photosystem II > photosynthetic acclimation > thylakoid grana stacking
